Riboflavin biosynthesis in Prunus yedoensis var. nudiflora

Class: Cofactor biosynthesis. Proteins placed by automatic annotation (unreviewed entries).

Sub-pathway: 5-amino-6-(D-ribitylamino)uracil from GTP
Step 1 of 4: GTP cyclohydrolase II (EC 3.5.4.25). Genes: Pyn_10843 (A0A314UTA3), Pyn_36447 (A0A314Y7N6), Pyn_38671 (A0A314YEZ2), Pyn_26080 (A0A314YFU8), Pyn_11062 (A0A314ZCG0)
  GTP + 4 H2O = 2,5-diamino-6-hydroxy-4-(5-phosphoribosylamino)-pyrimidine + formate + 2 phosphate + 3 H(+) [RHEA:23704]
Step 3 of 4: 5-amino-6-(5-phosphoribosylamino)uracil reductase (EC 1.1.1.193). Genes: Pyn_39512 (A0A314ZBS0)
  5-amino-6-(5-phospho-D-ribitylamino)uracil + NADP(+) = 5-amino-6-(5-phospho-D-ribosylamino)uracil + NADPH + H(+) [RHEA:17845]
  2,5-diamino-6-hydroxy-4-(5-phosphoribosylamino)-pyrimidine + H2O = 2,5,6-triamino-4-hydroxypyrimidine + D-ribose 5-phosphate [RHEA:23436]
  5-amino-6-(5-phospho-D-ribosylamino)uracil + H2O = 5,6-diaminouracil + D-ribose 5-phosphate [RHEA:55020]

Not placed at a step:
Other members. Genes: Pyn_10842 (A0A314UQJ8), Pyn_41004 (A0A314YRL1), Pyn_38833 (A0A314YZN8), Pyn_32586 (A0A315ADR7)
